Insulin (Insulin-2, Ins2, UniProt P01323)

Organism: Rattus norvegicus
Copies in the complex: 2

Regulation
Insulin activates (+) Insulin receptor

Function
Insulin decreases blood glucose concentration. It increases cell permeability to monosaccharides, amino acids and fatty acids. It accelerates glycolysis, the pentose phosphate cycle, and glycogen synthesis in liver.